spermine and spermidine degradation I

Organism: Saccharum spontaneum
Source: WildsugarcaneCyc enzyme list, placed on PMN pathways by enzyme name (computationally predicted pathway/genome database)

Reactions in order:
1. acetyl-CoA + spermine => N1-acetylspermine + coenzyme A + H+ (EC 2.3.1.57; RXN-9939)
   no enzyme is linked to this step in the database
2. N1-acetylspermine + dioxygen + H2O => spermidine + 3-acetamidopropanal + hydrogen peroxide (EC 1.5.3.13; RXN-9940)
   enzyme: N1-acetylspermine oxidase, encoded by SSPON.01G0043470-1B, SSPON.06G0023070-1B, SSPON.06G0023070-2C, SSPON.06G0023070-3D
3. spermine + dioxygen + H2O => spermidine + 3-aminopropanal + hydrogen peroxide (EC 1.5.3.17, 1.5.3.16; RXN-9015)
   enzyme: spermine oxidase, encoded by SSPON.01G0013380-2C, SSPON.03G0007850-1A, SSPON.01G0013380-3D, SSPON.05G0001270-1A, SSPON.05G0001270-1P, SSPON.05G0002950-1A, SSPON.01G0005170-2B, SSPON.06G0011620-4D, SSPON.03G0007850-2B, SSPON.05G0002950-2B, SSPON.05G0005400-1P, SSPON.05G0002950-3C, SSPON.01G0043470-1B, SSPON.05G0001270-2D, SSPON.05G0002950-4D, SSPON.03G0007850-3C, SSPON.06G0011620-1A, SSPON.06G0023070-1B, SSPON.06G0011620-2B, SSPON.03G0007850-4D, SSPON.06G0023070-2C, SSPON.06G0011620-3C, SSPON.01G0005170-1A, SSPON.04G0003040-1P, SSPON.06G0023070-3D, SSPON.01G0013380-1A, SSPON.04G0003040-2B, SSPON.04G0003040-3C
4. acetyl-CoA + spermidine => N1-acetylspermidine + H+ + coenzyme A (EC 2.3.1.57; SPERMACTRAN-RXN)
   enzyme: diamine N-acetyltransferase, encoded by SSPON.01G0048670-1P, SSPON.01G0048660-1B, SSPON.01G0048670-1B, SSPON.01G0048670-1T, SSPON.06G0008180-1A, SSPON.06G0008180-2B, SSPON.06G0008180-3C, SSPON.06G0008180-4D
   follows step 2
5. N1-acetylspermidine + dioxygen + H2O => putrescine + 3-acetamidopropanal + hydrogen peroxide (EC 1.5.3.13, 1.5.3.17; RXN-12091)
   enzyme: N1-acetylspermidine oxidase, encoded by SSPON.01G0013380-2C, SSPON.03G0007850-1A, SSPON.01G0013380-3D, SSPON.05G0001270-1A, SSPON.05G0001270-1P, SSPON.05G0002950-1A, SSPON.06G0011620-4D, SSPON.03G0007850-2B, SSPON.05G0002950-2B, SSPON.05G0005400-1P, SSPON.05G0002950-3C, SSPON.05G0001270-2D, SSPON.05G0002950-4D, SSPON.03G0007850-3C, SSPON.06G0011620-1A, SSPON.06G0011620-2B, SSPON.03G0007850-4D, SSPON.06G0011620-3C, SSPON.04G0003040-1P, SSPON.01G0013380-1A, SSPON.04G0003040-2B, SSPON.04G0003040-3C

Genes (36): SSPON.01G0043470-1B, SSPON.06G0023070-1B, SSPON.06G0023070-2C, SSPON.06G0023070-3D, SSPON.01G0013380-2C, SSPON.03G0007850-1A, SSPON.01G0013380-3D, SSPON.05G0001270-1A, SSPON.05G0001270-1P, SSPON.05G0002950-1A, SSPON.01G0005170-2B, SSPON.06G0011620-4D, SSPON.03G0007850-2B, SSPON.05G0002950-2B, SSPON.05G0005400-1P, SSPON.05G0002950-3C, SSPON.05G0001270-2D, SSPON.05G0002950-4D, SSPON.03G0007850-3C, SSPON.06G0011620-1A, SSPON.06G0011620-2B, SSPON.03G0007850-4D, SSPON.06G0011620-3C, SSPON.01G0005170-1A, SSPON.04G0003040-1P, SSPON.01G0013380-1A, SSPON.04G0003040-2B, SSPON.04G0003040-3C, SSPON.01G0048670-1P, SSPON.01G0048660-1B, SSPON.01G0048670-1B, SSPON.01G0048670-1T, SSPON.06G0008180-1A, SSPON.06G0008180-2B, SSPON.06G0008180-3C, SSPON.06G0008180-4D

Identifier: PWY-6117
Synonyms: polyamine degradation I
Pathway class: Spermine and Spermidine Degradation
Expected taxonomic range: Opisthokonta; Apicomplexa
References: PMID 13678416, 16756494, 15221502, 17371265

Summary (from the reference record of this pathway):
General Background Polyamines such as spermine and spermidine are required for normal cellular function through their interaction with cellular macromolecules. They are critical regulators of cell growth, differentiation and death. Their metabolism is complex and many mechanisms regulate their levels to maintain polyamine homeostasis, including transcriptional, translational and post-translational regulation. Polyamine research has been of particular interest in the development of drugs to treat parasitic infections and cancer. Polyamines are found in all forms of life with the exception of the Methanobacteriales and Halobacteriales orders of archaea. In eukaryotic cells, the three polyamines spermine, spermidine and putrescine are biosynthesized from L-arginine (via L-ornithine) and L-methionine (see pathways spermine biosynthesis, spermidine biosynthesis I and putrescine biosynthesis III). Their degradation has been described as a retroconversion (or counter-conversion) of the biosynthetic process. Reviewed in [PMID 13678416] and [PMID 16756494]. Also see putrescine degradation III. About This Pathway In mammalian cells, the main mechanism for spermine and spermidine degradation involves the use of acetyl-CoA to convert them to N1-acetylated derivatives in the cytosol (a rate-limiting, or regulatory step) controlled by the inducible enzyme spermidine/spermine N1-acetyltransferase. This is followed by oxidation of the N1-acetylated derivatives in perosxisomes by a peroxisomal polyamine oxidase that has a preference for acetylated substrates. In addition, a cytosolic spermine oxidase degrades spermine to spermidine. The 3-aminopropanal formed in this reaction is an intermediate in β-alanine biosynthesis (see β-alanine biosynthesis I and β-alanine biosynthesis). The metabolic fate of 3-acetamidopropanal is unclear, although it may be metabolized within peroxisomes by aldehyde and alcohol dehydrogenases and may give rise to β-alanine via EC 3.5.1.21 (reviewed in [PMID 15221502]). Hydrogen peroxide may be degraded by peroxisomal catalase. In addition to their retroconversion to spermidine or putrescine, the N1-acetylated derivatives are also be exported from normal cells into the extracellular environment, as is putrescine. However, they are found in high concentration inside cancer cells, which links altered polyamine metabolism with carcinogenesis. This is an active field of research. The direct conversion of spermine to spermidine without acetylation, via spermine oxidase, is a more recent discovery and its significance to polyamine metabolism is under investigation. Reviewed in [PMID 13678416, 16756494] and [PMID 17371265].
